Purine nucleoside salvage in Parablautia intestinalis

Class: Purine metabolism. Proteins placed by automatic annotation (unreviewed entries).

Member: purine-nucleoside phosphorylase (EC 2.4.2.1). Genes: D7V94_05065 (A0A3A9AN22)
  a purine 2'-deoxy-D-ribonucleoside + phosphate = a purine nucleobase + 2-deoxy-alpha-D-ribose 1-phosphate [RHEA:36431]
